Pathway: Ascorbate and aldarate metabolism - Sphingobacterium bambusae
KEGG pathway sbam00053
Organism: Sphingobacterium bambusae (Prokaryotes > Bacteria > Bacteroidota > Sphingobacterium)
Derived from the reference map by orthology, which does not show that the pathway is active here.
Only part of this genome's gene assignments is listed here.
Class: Metabolism > Carbohydrate metabolism

## UDP-GlcA/GalA biosynthesis, UDP-Glc => UDP-GlcA => UDP-GalA (module M00999, complete in this genome)
1) UDP-glucose => UDP-glucuronate. UDP-glucose + H2O + 2 NAD+ <=> UDP-glucuronate + 2 NADH + 2 H+ (R00286, EC 1.1.1.22). Catalysed by UDPglucose 6-dehydrogenase: SCB77_12860, SCB77_13040.
2) UDP-glucuronate <=> UDP-D-galacturonate (R01385, EC 5.1.3.6). Catalysed by UDP-glucuronate 4-epimerase: SCB77_13125.

## Further reactions
L-Gulonate <=> L-Gulono-1,4-lactone. L-Gulono-1,4-lactone + H2O <=> L-Gulonate (R02933, EC 3.1.1.17). Catalysed by gluconolactonase: SCB77_05310.
L-Ribulose 5-phosphate <=> D-Xylulose 5-phosphate (R05850, EC 5.1.3.4). Catalysed by L-ribulose-5-phosphate 4-epimerase: SCB77_08690.
D-Glucuronolactone <=> D-Glucarate. D-Glucuronolactone + NAD+ + 2 H2O <=> D-Glucarate + NADH + H+ (R02957, EC 1.2.1.3). Catalysed by aldehyde dehydrogenase (NAD+): SCB77_19825.
2,5-Dioxopentanoate <=> 2-Oxoglutarate. 2,5-Dioxopentanoate + NADP+ + H2O <=> 2-Oxoglutarate + NADPH + H+ (R00264, EC 1.2.1.3). Catalysed by aldehyde dehydrogenase (NAD+): SCB77_19825.

## Modules complete in this genome
UDP-GlcA/GalA biosynthesis, UDP-Glc => UDP-GlcA => UDP-GalA (M00999)
